allantoin degradation to ureidoglycolate II (ammonia producing)

Organism: Zea mays Tzi8
Source: MaizeGDB_E2P2_Tzi8 E2P2 pathway table (computationally predicted pathway/genome database)

Identifier: PWY-5698
Pathway class: Allantoin Degradation
Part of: allantoin degradation to glyoxylate II
Evidence in the reference record: experimental

Summary (from the reference record of this pathway):
Many organisms that degrade (S)-(+)-allantoin do so with the concomitant production of ammonia. There are two steps in which ammonia can form during allantoin degradation, and the first of them is the conversion of allantoate to (S)-ureidoglycolate by the enzyme allantoate amidohydrolase, which occurs via the intermediate a (-)-ureidoglycine. Other organisms can perform this conversion in a single step with production of urea (see allantoin degradation to ureidoglycolate I (urea producing)).

Reactions in order:
1. (S)-(+)-allantoin [out] + H+ [out] => (S)-(+)-allantoin [in] + H+ [in] (TRANS-RXN0-444; location: inner membrane (sensu Gram-negative Bacteria))
   no enzyme is linked to this step in the database
2. (S)-(+)-allantoin + H2O => H+ + allantoate (EC 3.5.2.5; ALLANTOINASE-RXN)
   enzyme: allantoinase, encoded by Zm00042ab454910
3. 2 H+ + allantoate + H2O => (S)-ureidoglycine + ammonium + CO2 (EC 3.5.3.9; ALLANTOATE-DEIMINASE-RXN)
   enzyme: allantoate deiminase, encoded by Zm00042ab407590
4. (S)-ureidoglycine + H2O => (S)-ureidoglycolate + ammonium (EC 3.5.3.26; URUR-RXN)
   enzyme: (S)-ureidoglycine aminohydrolase, encoded by Zm00042ab337370

Genes (3): Zm00042ab454910, Zm00042ab407590, Zm00042ab337370
